XMP biosynthesis via de novo pathway in Streptomyces caelestis

Class: Purine metabolism. Proteins placed by automatic annotation (unreviewed entries).

Sub-pathway: XMP from IMP
Step 1 of 1: IMP dehydrogenase (EC 1.1.1.205). Genes: guaB (ADK41_22770, A0A0M8QJJ2), guaB (HDA41_004966, A0A7W9H799)
  IMP + NAD(+) + H2O = XMP + NADH + H(+) [RHEA:11708]
